Regulon: Aqcoe3G103800 targets
Species: Aquilegia coerulea
Database: PlantRegMap
Method: promoter scan with the factor's binding motif, no further support

Genes with the motif in their promoter (846):
Aqcoe6G286500, Aqcoe1066s0001, Aqcoe7G390100, Aqcoe5G289600, Aqcoe3G257900, Aqcoe1G220900, Aqcoe3G273500, Aqcoe1G252600, Aqcoe7G254800, Aqcoe2G394100, Aqcoe3G143400, Aqcoe1G133600, Aqcoe5G364500, Aqcoe6G107200, Aqcoe5G440500, Aqcoe2G438200, Aqcoe7G213400, Aqcoe3G133100, Aqcoe5G256100, Aqcoe7G160500, Aqcoe5G123300, Aqcoe2G088900, Aqcoe3G046300, Aqcoe2G305500, Aqcoe3G104400,
Aqcoe1G024800, Aqcoe1G116100, Aqcoe3G265000, Aqcoe6G292400, Aqcoe5G353400, Aqcoe3G019500, Aqcoe2G254300, Aqcoe5G017600, Aqcoe4G273800, Aqcoe1G456300, Aqcoe5G113800, Aqcoe1G227400, Aqcoe2G419300, Aqcoe4G295600, Aqcoe5G424500, Aqcoe1G104000, Aqcoe2G096500, Aqcoe6G153500, Aqcoe4G029200, Aqcoe4G194000, Aqcoe4G268200, Aqcoe7G095500, Aqcoe6G067200, Aqcoe2G111200, Aqcoe7G061100,
Aqcoe5G426400, Aqcoe5G330200, Aqcoe3G269300, Aqcoe2G344800, Aqcoe5G031400, Aqcoe5G429000, Aqcoe5G166000, Aqcoe6G094600, Aqcoe2G247200, Aqcoe6G226800, Aqcoe5G464700, Aqcoe1G321900, Aqcoe7G333500, Aqcoe3G381500, Aqcoe6G270100, Aqcoe7G269800, Aqcoe5G120800, Aqcoe7G376300, Aqcoe1G167800, Aqcoe5G265400, Aqcoe1G303700, Aqcoe2G369600, Aqcoe4G155700, Aqcoe7G291700, Aqcoe1G429500,
Aqcoe2G205100, Aqcoe7G287500, Aqcoe7G274500, Aqcoe6G121200, Aqcoe7G251700, Aqcoe2G157600, Aqcoe2G095900, Aqcoe1G481100, Aqcoe2G140300, Aqcoe6G272200, Aqcoe7G109300, Aqcoe3G077400, Aqcoe5G194500, Aqcoe1G362600, Aqcoe6G017600, Aqcoe2G251700, Aqcoe7G366200, Aqcoe7G433800, Aqcoe5G088000, Aqcoe3G053300, Aqcoe7G092200, Aqcoe7G034300, Aqcoe2G421700, Aqcoe1G023200, Aqcoe5G321500,
Aqcoe7G408300, Aqcoe5G431800, Aqcoe2G062300, Aqcoe5G094900, Aqcoe1G011600, Aqcoe2G112500, Aqcoe2G296300, Aqcoe3G338500, Aqcoe4G277100, Aqcoe2G378300, Aqcoe5G197700, Aqcoe6G146000, Aqcoe7G136800, Aqcoe6G186800, Aqcoe2G132400, Aqcoe5G167700, Aqcoe1G096600, Aqcoe2G276600, Aqcoe4G188100, Aqcoe1G066600, Aqcoe3G143900, Aqcoe4G132600, Aqcoe7G290900, Aqcoe2G199500, Aqcoe7G061200,
Aqcoe6G163800, Aqcoe1G012200, Aqcoe5G214200, Aqcoe1G090500, Aqcoe1G294300, Aqcoe2G409700, Aqcoe6G137900, Aqcoe3G293000, Aqcoe7G435600, Aqcoe5G429100, Aqcoe6G316800, Aqcoe6G284100, Aqcoe2G339800, Aqcoe6G269100, Aqcoe2G226700, Aqcoe6G183500, Aqcoe5G074700, Aqcoe1G416100, Aqcoe5G005200, Aqcoe1G443800, Aqcoe7G377600, Aqcoe3G290700, Aqcoe4G238200, Aqcoe3G065000, Aqcoe0277s0001,
Aqcoe2G155400, Aqcoe1G197200, Aqcoe3G059800, Aqcoe3G262600, Aqcoe5G014400, Aqcoe1G048600, Aqcoe7G013700, Aqcoe2G050100, Aqcoe7G434200, Aqcoe5G168600, Aqcoe1G353500, Aqcoe6G174000, Aqcoe1G195000, Aqcoe4G185400, Aqcoe2G319200, Aqcoe5G205100, Aqcoe6G046800, Aqcoe7G151700, Aqcoe2G037600, Aqcoe1G088900, Aqcoe1G301400, Aqcoe3G074400, Aqcoe3G136300, Aqcoe3G267000, Aqcoe4G022400,
Aqcoe7G047000, Aqcoe7G435200, Aqcoe5G031500, Aqcoe6G120200, Aqcoe5G114800, Aqcoe6G218900, Aqcoe1G244000, Aqcoe5G452000, Aqcoe5G230300, Aqcoe7G080900, Aqcoe7G145300, Aqcoe7G245600, Aqcoe5G006900, Aqcoe1G148400, Aqcoe3G352900, Aqcoe1G472800, Aqcoe2G013700, Aqcoe5G384700, Aqcoe3G262700, Aqcoe5G122000, Aqcoe2G241100, Aqcoe1G443100, Aqcoe3G179900, Aqcoe7G096000, Aqcoe1G443700,
Aqcoe6G248500, Aqcoe1G398800, Aqcoe2G383400, Aqcoe4G069000, Aqcoe2G013600, Aqcoe1G168400, Aqcoe7G122000, Aqcoe7G109000, Aqcoe5G074800, Aqcoe6G293000, Aqcoe2G275800, Aqcoe6G221800, Aqcoe4G156400, Aqcoe7G130000, Aqcoe7G070900, Aqcoe5G401900, Aqcoe2G017800, Aqcoe5G098900, Aqcoe2G113200, Aqcoe7G011300, Aqcoe2G272400, Aqcoe7G302200, Aqcoe2G110600, Aqcoe4G026500, Aqcoe4G264500,
Aqcoe7G384400, Aqcoe7G398300, Aqcoe7G193000, Aqcoe3G279400, Aqcoe6G218800, Aqcoe1G248900, Aqcoe3G269800, Aqcoe2G387300, Aqcoe3G407500, Aqcoe1G429100, Aqcoe6G022500, Aqcoe7G127600, Aqcoe2G063300, Aqcoe4G008000, Aqcoe3G335200, Aqcoe2G436000, Aqcoe5G107600, Aqcoe2G318600, Aqcoe5G251500, Aqcoe3G099200, Aqcoe6G128900, Aqcoe6G226700, Aqcoe4G184900, Aqcoe1G250500, Aqcoe2G338400,
Aqcoe6G239400, Aqcoe2G316800, Aqcoe1G056700, Aqcoe5G125700, Aqcoe7G175800, Aqcoe5G233900, Aqcoe6G043100, Aqcoe2G060600, Aqcoe3G133200, Aqcoe1G015800, Aqcoe1G072000, Aqcoe5G173100, Aqcoe5G460200, Aqcoe2G388100, Aqcoe7G283500, Aqcoe4G135500, Aqcoe1G425700, Aqcoe1G057300, Aqcoe5G071900, Aqcoe1G481000, Aqcoe3G121100, Aqcoe2G078900, Aqcoe5G299700, Aqcoe4G075900, Aqcoe7G096200,
Aqcoe7G382100, Aqcoe5G414500, Aqcoe2G109100, Aqcoe3G378000, Aqcoe1G384300, Aqcoe2G096900, Aqcoe5G252700, Aqcoe3G328000, Aqcoe1G464300, Aqcoe1G256100, Aqcoe6G012500, Aqcoe6G252600, Aqcoe6G243400, Aqcoe7G406200, Aqcoe2G167500, Aqcoe3G371000, Aqcoe6G040500, Aqcoe7G039300, Aqcoe2G215200, Aqcoe6G077700, Aqcoe5G263500, Aqcoe3G046400, Aqcoe2G142000, Aqcoe4G074600, Aqcoe1G446400,
Aqcoe2G290500, Aqcoe0175s0002, Aqcoe5G426000, Aqcoe2G265300, Aqcoe3G121200, Aqcoe1G095900, Aqcoe3G074500, Aqcoe2G394200, Aqcoe1G206600, Aqcoe4G284400, Aqcoe6G255700, Aqcoe1G335500, Aqcoe6G113600, Aqcoe6G145100, Aqcoe1G110800, Aqcoe2G212100, Aqcoe2G135500, Aqcoe6G187500, Aqcoe5G273200, Aqcoe6G321900, Aqcoe2G290100, Aqcoe1G249100, Aqcoe5G273100, Aqcoe3G335500, Aqcoe5G174900,
Aqcoe5G275100, Aqcoe5G351400, Aqcoe7G338000, Aqcoe2G398300, Aqcoe3G262100, Aqcoe6G052900, Aqcoe5G218900, Aqcoe3G071200, Aqcoe3G049000, Aqcoe4G211300, Aqcoe5G262900, Aqcoe2G361900, Aqcoe2G094500, Aqcoe7G143600, Aqcoe5G266600, Aqcoe1G170100, Aqcoe1G144000, Aqcoe4G047800, Aqcoe5G327700, Aqcoe5G467700, Aqcoe5G365700, Aqcoe3G391100, Aqcoe1G322500, Aqcoe3G167500, Aqcoe6G157700,
Aqcoe5G417700, Aqcoe6G228400, Aqcoe7G415300, Aqcoe5G347500, Aqcoe1G167100, Aqcoe7G322500, Aqcoe1G129900, Aqcoe7G435500, Aqcoe3G286100, Aqcoe5G014900, Aqcoe1G390900, Aqcoe6G007700, Aqcoe1G021800, Aqcoe1G023300, Aqcoe1G067100, Aqcoe7G022000, Aqcoe4G226000, Aqcoe2G386400, Aqcoe6G174100, Aqcoe5G076600, Aqcoe3G154900, Aqcoe6G126700, Aqcoe3G387900, Aqcoe3G330400, Aqcoe5G336100,
Aqcoe7G063500, Aqcoe1G407200, Aqcoe1G015600, Aqcoe2G062200, Aqcoe3G211300, Aqcoe3G201200, Aqcoe1G074700, Aqcoe1G390800, Aqcoe6G120400, Aqcoe1G187400, Aqcoe5G114700, Aqcoe4G240800, Aqcoe1G211800, Aqcoe1G037400, Aqcoe5G371100, Aqcoe3G220900, Aqcoe1G040700, Aqcoe7G301800, Aqcoe5G121700, Aqcoe2G185100, Aqcoe6G012900, Aqcoe6G043900, Aqcoe5G191300, Aqcoe2G056200, Aqcoe1G047100,
Aqcoe6G239200, Aqcoe1G373700, Aqcoe5G296400, Aqcoe7G405000, Aqcoe1G416000, Aqcoe5G433400, Aqcoe6G057800, Aqcoe1G133700, Aqcoe7G278600, Aqcoe2G063400, Aqcoe7G016500, Aqcoe3G247200, Aqcoe1G128200, Aqcoe3G241600, Aqcoe1G008800, Aqcoe1G136300, Aqcoe7G175700, Aqcoe6G051700, Aqcoe1G197100, Aqcoe5G126000, Aqcoe5G026100, Aqcoe2G086700, Aqcoe3G012700, Aqcoe3G145600, Aqcoe7G385900,
Aqcoe5G417000, Aqcoe7G227800, Aqcoe2G306400, Aqcoe7G183700, Aqcoe3G353400, Aqcoe3G261000, Aqcoe2G262800, Aqcoe1G163100, Aqcoe1G286300, Aqcoe6G109000, Aqcoe7G308500, Aqcoe6G317300, Aqcoe2G038500, Aqcoe4G178800, Aqcoe5G357200, Aqcoe2G009900, Aqcoe1G141200, Aqcoe6G317900, Aqcoe3G387000, Aqcoe5G381400, Aqcoe4G041700, Aqcoe6G220800, Aqcoe3G092000, Aqcoe2G421500, Aqcoe2G336800,
Aqcoe3G157100, Aqcoe1G086300, Aqcoe5G136500, Aqcoe5G360400, Aqcoe7G304500, Aqcoe7G369100, Aqcoe6G020300, Aqcoe5G134500, Aqcoe7G301700, Aqcoe2G168500, Aqcoe5G072000, Aqcoe7G143700, Aqcoe6G279700, Aqcoe3G395600, Aqcoe7G336000, Aqcoe0678s0001, Aqcoe6G067800, Aqcoe2G419400, Aqcoe6G093700, Aqcoe5G136400, Aqcoe4G296800, Aqcoe2G402600, Aqcoe1G072800, Aqcoe1G012600, Aqcoe3G353500,
Aqcoe2G174700, Aqcoe2G231200, Aqcoe2G405300, Aqcoe1G040900, Aqcoe4G163700, Aqcoe3G438800, Aqcoe4G159300, Aqcoe2G305600, Aqcoe1G086500, Aqcoe3G136600, Aqcoe7G073000, Aqcoe7G044100, Aqcoe7G421200, Aqcoe6G040300, Aqcoe6G241400, Aqcoe4G174000, Aqcoe1G219200, Aqcoe3G356800, Aqcoe5G077200, Aqcoe1G025700, Aqcoe7G021500, Aqcoe3G130600, Aqcoe5G455600, Aqcoe1G337400, Aqcoe1G256200,
Aqcoe3G325900, Aqcoe3G156700, Aqcoe2G067000, Aqcoe3G059300, Aqcoe2G105100, Aqcoe1G354200, Aqcoe5G287600, Aqcoe3G277100, Aqcoe3G131700, Aqcoe4G302100, Aqcoe5G066000, Aqcoe7G005300, Aqcoe7G382000, Aqcoe6G309100, Aqcoe2G405700, Aqcoe2G096700, Aqcoe2G097200, Aqcoe3G127300, Aqcoe5G272800, Aqcoe6G116900, Aqcoe7G263400, Aqcoe5G162900, Aqcoe2G141100, Aqcoe3G434900, Aqcoe1G246900,
Aqcoe6G097300, Aqcoe5G069800, Aqcoe5G084800, Aqcoe2G397400, Aqcoe2G016300, Aqcoe2G193800, Aqcoe7G041000, Aqcoe6G053500, Aqcoe1G042700, Aqcoe2G394600, Aqcoe1G107300, Aqcoe2G037100, Aqcoe3G219700, Aqcoe6G216600, Aqcoe3G374200, Aqcoe2G096400, Aqcoe5G455700, Aqcoe1G397200, Aqcoe2G038800, Aqcoe5G358900, Aqcoe7G221900, Aqcoe3G080600, Aqcoe7G031200, Aqcoe1G064300, Aqcoe5G011500,
Aqcoe5G152900, Aqcoe1G342000, Aqcoe5G448900, Aqcoe5G308700, Aqcoe1G252700, Aqcoe5G320600, Aqcoe2G353700, Aqcoe7G104900, Aqcoe1G011700, Aqcoe1G104500, Aqcoe3G059600, Aqcoe6G147000, Aqcoe5G360600, Aqcoe1G397100, Aqcoe1G407900, Aqcoe4G090800, Aqcoe1G023800, Aqcoe1G115500, Aqcoe6G154800, Aqcoe3G260000, Aqcoe6G114200, Aqcoe1G116800, Aqcoe7G366300, Aqcoe7G393000, Aqcoe2G436700,
Aqcoe2G009200, Aqcoe7G396300, Aqcoe6G055900, Aqcoe7G275800, Aqcoe7G071000, Aqcoe5G214100, Aqcoe7G080100, Aqcoe1G090400, Aqcoe2G371500, Aqcoe3G218800, Aqcoe3G402500, Aqcoe5G324000, Aqcoe5G051600, Aqcoe7G415100, Aqcoe3G008500, Aqcoe7G343100, Aqcoe3G390200, Aqcoe6G179200, Aqcoe3G370900, Aqcoe2G407800, Aqcoe3G081100, Aqcoe2G017200, Aqcoe0131s0001, Aqcoe5G054400, Aqcoe2G265900,
Aqcoe4G183900, Aqcoe1G380000, Aqcoe5G274600, Aqcoe4G235500, Aqcoe2G098800, Aqcoe2G431800, Aqcoe1G482800, Aqcoe4G263000, Aqcoe7G127900, Aqcoe2G409600, Aqcoe2G315900, Aqcoe5G083900, Aqcoe2G430700, Aqcoe3G324500, Aqcoe5G098100, Aqcoe2G063100, Aqcoe4G016700, Aqcoe7G352300, Aqcoe7G276200, Aqcoe5G087900, Aqcoe2G387200, Aqcoe4G103800, Aqcoe1G322000, Aqcoe3G440100, Aqcoe4G259500,
Aqcoe3G282800, Aqcoe3G109100, Aqcoe4G297800, Aqcoe2G204800, Aqcoe1G056400, Aqcoe1G225700, Aqcoe2G207000, Aqcoe2G098900, Aqcoe3G236400, Aqcoe6G208500, Aqcoe2G388000, Aqcoe3G086300, Aqcoe2G026500, Aqcoe3G339600, Aqcoe5G054500, Aqcoe4G003600, Aqcoe3G431100, Aqcoe3G226400, Aqcoe7G282100, Aqcoe5G288300, Aqcoe6G126500, Aqcoe2G297000, Aqcoe1257s0001, Aqcoe1G234600, Aqcoe7G368600,
Aqcoe5G455300, Aqcoe7G143300, Aqcoe5G018000, Aqcoe1G085000, Aqcoe1G413800, Aqcoe1G154600, Aqcoe4G162900, Aqcoe2G196500, Aqcoe1G007500, Aqcoe6G040600, Aqcoe5G022200, Aqcoe1G216800, Aqcoe6G031000, Aqcoe7G088400, Aqcoe3G169600, Aqcoe3G087000, Aqcoe4G255000, Aqcoe7G276300, Aqcoe6G027700, Aqcoe2G325800, Aqcoe7G325400, Aqcoe1G385500, Aqcoe3G339900, Aqcoe1G243700, Aqcoe1G492200,
Aqcoe3G272900, Aqcoe7G014300, Aqcoe1G025800, Aqcoe1G189700, Aqcoe7G183100, Aqcoe2G097500, Aqcoe4G094800, Aqcoe5G453000, Aqcoe1G152500, Aqcoe7G106400, Aqcoe7G250200, Aqcoe1G116200, Aqcoe7G057500, Aqcoe3G125000, Aqcoe1G428000, Aqcoe1G336800, Aqcoe5G091800, Aqcoe2G419000, Aqcoe6G316000, Aqcoe3G080500, Aqcoe6G131600, Aqcoe5G215600, Aqcoe3G440800, Aqcoe2G272300, Aqcoe1G084900,
Aqcoe4G163000, Aqcoe1G151300, Aqcoe5G119900, Aqcoe7G338500, Aqcoe2G425900, Aqcoe5G387700, Aqcoe1G304000, Aqcoe5G401800, Aqcoe4G283100, Aqcoe7G278700, Aqcoe5G413400, Aqcoe3G085700, Aqcoe4G036300, Aqcoe7G021900, Aqcoe7G074200, Aqcoe5G202500, Aqcoe3G084900, Aqcoe1G013900, Aqcoe3G170300, Aqcoe6G009100, Aqcoe3G109000, Aqcoe3G098700, Aqcoe1G326300, Aqcoe4G240900, Aqcoe7G108900,
Aqcoe1G383400, Aqcoe1G062300, Aqcoe6G047300, Aqcoe1G379900, Aqcoe2G273700, Aqcoe4G250900, Aqcoe1G412700, Aqcoe6G232000, Aqcoe3G314100, Aqcoe6G220000, Aqcoe3G341800, Aqcoe2G388700, Aqcoe2G419100, Aqcoe1G151600, Aqcoe5G194300, Aqcoe1G127900, Aqcoe7G373000, Aqcoe2G010300, Aqcoe1G489300, Aqcoe4G103900, Aqcoe2G231300, Aqcoe1G080600, Aqcoe6G076900, Aqcoe3G071000, Aqcoe1G436800,
Aqcoe1G078700, Aqcoe3G143000, Aqcoe1G007600, Aqcoe6G179100, Aqcoe1G441300, Aqcoe7G380500, Aqcoe6G141700, Aqcoe2G256500, Aqcoe2G309200, Aqcoe7G270600, Aqcoe7G428200, Aqcoe1G016900, Aqcoe5G274500, Aqcoe5G461500, Aqcoe4G001800, Aqcoe2G042200, Aqcoe2G327300, Aqcoe2G037200, Aqcoe1G051300, Aqcoe3G381700, Aqcoe2G014600, Aqcoe1G204900, Aqcoe5G405400, Aqcoe6G294300, Aqcoe5G365000,
Aqcoe3G301100, Aqcoe6G008900, Aqcoe3G441000, Aqcoe5G074200, Aqcoe1G039000, Aqcoe7G427500, Aqcoe1G336900, Aqcoe2G081500, Aqcoe7G031300, Aqcoe5G020500, Aqcoe5G056700, Aqcoe7G396400, Aqcoe5G373300, Aqcoe7G286700, Aqcoe5G318500, Aqcoe7G165000, Aqcoe7G205500, Aqcoe6G303700, Aqcoe4G201700, Aqcoe5G056300, Aqcoe2G014700, Aqcoe5G258800, Aqcoe1G294400, Aqcoe5G373100, Aqcoe1G009900,
Aqcoe7G366400, Aqcoe1G459000, Aqcoe7G109400, Aqcoe7G264300, Aqcoe3G073200, Aqcoe3G225800, Aqcoe2G295900, Aqcoe2G131900, Aqcoe5G371000, Aqcoe5G056800, Aqcoe1G501100, Aqcoe3G336100, Aqcoe1G442600, Aqcoe2G418200, Aqcoe1G407100, Aqcoe5G194200, Aqcoe4G054400, Aqcoe4G186700, Aqcoe2G159600, Aqcoe2G387700, Aqcoe5G243400, Aqcoe5G258100, Aqcoe5G452100, Aqcoe1G128500, Aqcoe6G278400,
Aqcoe7G254600, Aqcoe5G020600, Aqcoe4G044400, Aqcoe3G163900, Aqcoe2G218600, Aqcoe1G400000, Aqcoe1G097100, Aqcoe1G501200, Aqcoe6G316900, Aqcoe7G398500, Aqcoe5G217200, Aqcoe7G078200, Aqcoe2G043400, Aqcoe3G324300, Aqcoe5G304700, Aqcoe6G316200, Aqcoe3G277000, Aqcoe5G402500, Aqcoe5G169400, Aqcoe1G364800, Aqcoe6G267500
